EMBL GEMs Neisseria canis ATCC 14687: Exchange and demand reactions
Organism: Neisseria canis ATCC 14687
153 reactions.

Boundary reactions, extracellular space, both ways: (S)-Propane-1,2-diol; D-Glucose; H2O; H+; 2-Phosphoglycolate; L-Leucine; 4-Hydroxybenzoate; L-Alanine; Chloride; 5-Methylthio-D-ribose; Acetoacetate; Acetaldehyde; N-Acetyl-D-galactosamine 1-phosphate; N-Acetyl-D-glucosamine 1-phosphate; Acetate; Choline; Phosphate; Adenosine; Ammonium; Adenine; L-Asparagine; L-Cysteine; D-Alanine; L-Glutamine; Glycine; L-Serine; L-Threonine; L-Arginine; Allantoin; AMP; Fe3+; L-Lysine; L-Aspartate; Potassium; L-Proline; Methanol; Butanol; Butyrate (n-C4:0); Benzoate; Calcium; Catechol; Choline sulfate; Citrate; Magnesium; Mn2+; Co2+; Zinc; Formate; Oxalate; CMP; CO2; Core oligosaccharide lipid A; L-Carnitine; Cytosine; Cu2+; O2; L-Glutamate; Cytidine; Deoxyadenosine; Deoxyinosine; DAMP; Decanoate (n-C10:0); DCMP; Deoxycytidine; DGMP; Deoxyguanosine; DIMP; D-Lactate; Deoxyribose; D-Serine; DTMP; DUMP; Deoxyuridine; Phosphoethanolamine KDO(2)-lipid (A); Ethanol; H2; Fe2+; Enterochelin; Formamide; D-Fructose; D-Glucose 1-phosphate; Sn-Glycero-3-phosphoethanolamine; Alpha-D-Galactose 1-phosphate; D-Galactose; Reduced glutathione; D-Glucuronate 1-phosphate; D-Glucuronate; Glycine betaine; Glycolate; Glycerol; GMP; Oxidized glutathione; Hydrogen peroxide; Guanine; Hydrogen sulfide; Protoheme; Hypoxanthine; Taurine; Isobutyrate; L-Isoleucine; IMP; Indole; KDO(2)-lipid IV(A); KDO(2)-lipid (A); L-Lactate; D-Mannose 6-phosphate; L-Methionine; Molybdate; Nitrous oxide; NMN; Nitrite; N Ribosylnicotinamide C11H15N2O5; Nitrate; Nitric oxide; Uridine; Undecaprenyl diphosphate galactose-rhamnose-mannose-abequose-acetyl; Octanoate (n-C8:0); Phenylacetic acid; Propionate (n-C3:0); L-Prolinylglycine; Putrescine; P-methyltoluene; Pyridoxine; Pyruvate; UDPglucose; Sulfate; L-Tryptophan; L-Valine; Spermidine; UDPgalactose; D-Ribose; Salmochelin-S2-Fe-III; Salmochelin-SX; D-Sorbitol; Sulfite; Sulfur; Thymidine; Toluene; Thiosulfate; UDP-N-acetyl-D-glucosamine; UDP-N-acetyl-D-galactosamine; UDP-D-glucuronate; Uracil; Xanthine; Xanthosine 5'-phosphate; Xanthosine.

Boundary reactions, cytosol, leaves the system: 2-Octaprenyl-6-hydroxyphenol; 4-Hydroxy-benzyl alcohol; 5'-deoxyribose; Bis-molybdopterin guanine dinucleotide; 4-hydroxy-5-methyl-3(2H)-furanone; Lipoate (protein bound); Siroheme.